L-proline biosynthesis in Bradyrhizobium frederickii

Class: Amino-acid biosynthesis. Proteins placed by automatic annotation (unreviewed entries).

Sub-pathway: L-glutamate 5-semialdehyde from L-glutamate
Step 1 of 2: glutamate 5-kinase (EC 2.7.2.11). Genes: proB (E4K66_33400, A0A4Y9KWN0)
  L-glutamate + ATP = L-glutamyl 5-phosphate + ADP [RHEA:14877]
Step 2 of 2: glutamate-5-semialdehyde dehydrogenase (EC 1.2.1.41). Genes: proA (E4K66_33395, A0A4Y9KRT6)
  L-glutamate 5-semialdehyde + phosphate + NADP(+) = L-glutamyl 5-phosphate + NADPH + H(+) [RHEA:19541]

Sub-pathway: L-proline from L-glutamate 5-semialdehyde
Step 1 of 1: pyrroline-5-carboxylate reductase (EC 1.5.1.2). Genes: proC (E4K66_22710, A0A4Y9KZN8)
  L-proline + NADP(+) = (S)-1-pyrroline-5-carboxylate + NADPH + 2 H(+) [RHEA:14109]
  L-proline + NAD(+) = (S)-1-pyrroline-5-carboxylate + NADH + 2 H(+) [RHEA:14105]

Not placed at a step:
Other members. Genes: E4K66_02505 (A0A4Y9LIQ5)
